# LOC103859972 targets

Organism: Brassica rapa
Source: PlantRegMap
Method: promoter motif matches that lie in conserved elements or pass the FunTFBS conservation filter

Targets with a functional binding site (FunTFBS) (31):
LOC103830643, LOC103832211, LOC103832634, LOC103832788, LOC103834436, LOC103835628, LOC103838830, LOC103838860, LOC103841863, LOC103847320, LOC103848549, LOC103849576, LOC103853079, LOC103855025, LOC103855055, LOC103855290, LOC103857030, LOC103857237, LOC103859249, LOC103860249, LOC103860525, LOC103860870, LOC103861484, LOC103862754, LOC103862980,
LOC103865775, LOC103870040, LOC103871394, LOC103873162, LOC103875087, TRNASTOP-CUA

Targets with a motif in a conserved element (45):
LOC103874037, LOC103867382, LOC103856066, LOC103834293, LOC103853877, LOC103834487, LOC103836931, LOC103865576, LOC103847322, LOC103871373, LOC103857721, LOC103858231, LOC103854778, LOC103847799, LOC103830523, LOC103837915, LOC103835925, LOC103840954, LOC103846843, LOC103853070, LOC103847361, LOC103872038, LOC103836654, LOC103850229, LOC103859460,
LOC103828959, LOC103834839, LOC103834486, LOC103853071, LOC103856121, LOC103852642, LOC103874040, LOC103864146, LOC103870578, LOC103871641, LOC103830667, LOC103859985, LOC103860703, LOC103857948, LOC103870316, LOC103840675, LOC103856207, LOC103871371, LOC103837488, LOC103860815

Product: CRC domain-containing protein TSO1
